EMBL GEMs Lentibacillus amyloliquefaciens LAM0015: Amino acids and related molecules
Organism: Lentibacillus amyloliquefaciens LAM0015
17 reactions and 14 genes.
The model file names no subsystems; reactions are grouped by the subsystem or pathway that their identifiers have in BiGG, VMH, KEGG or MetaCyc, so a group may be only a fragment of its pathway.

1. Arginase, EC 3.5.3.1
   L-Arginine + H2O => Urea + L Ornithine  (cytosol)
   Genes: WP_068446024.1

2. Ornithine carbamoyltransferase, EC 2.1.3.3
   Carbamoyl phosphate + L Ornithine <=> L-Citrulline + H+ + Phosphate  (cytosol)
   Genes: WP_068440146.1

3. Ornithine transaminase, EC 2.6.1.13
   2-Oxoglutarate + L Ornithine => L-Glutamate + L-Glutamate 5-semialdehyde  (cytosol)
   Genes: WP_068444697.1

4. Histidinol phosphate transaminase, EC 2.6.1.9
   L-Glutamate + 3-(Imidazol-4-yl)-2-oxopropyl phosphate => 2-Oxoglutarate + H+ + L-Histidinol phosphate  (cytosol)
   Genes: WP_068442527.1

5. Ornithine transacetylase, EC 2.3.1.35
   N2-Acetyl-L-ornithine + L-Glutamate <=> N-Acetyl-L-glutamate + L Ornithine  (cytosol)
   Genes: WP_068444019.1

6. Dihydroxy acid dehydratase  2 3 dihydroxy 3 methylpentanoate
   (R)-2,3-Dihydroxy-3-methylpentanoate => H2O + R 2 Oxo 3 methylpentanoate  (cytosol)

7. Isoleucine dehydrogenase, EC 1.4.1.20, 1.4.1.9
   H2O + L-Isoleucine + Nicotinamide adenine dinucleotide <=> H+ + Nicotinamide adenine dinucleotide - reduced + Ammonium + R 2 Oxo 3 methylpentanoate  (cytosol)
   Genes: WP_068442758.1

8. Gamma glutamyltransferase, EC 3.4.19, 3.4.19.13
   Reduced glutathione + H2O <=> Cys-Gly + L-Glutamate  (extracellular space)
   Genes: WP_068448408.1

9. 3 hydroxyisobutyrate dehydrogenase
   Nicotinamide adenine dinucleotide + 3-Hydroxy-2-methylpropanoate => H+ + Nicotinamide adenine dinucleotide - reduced + 2R 2 Methyl 3 oxopropanoate  (cytosol)

10. Imidazole glycerol 3 phosphate synthase, EC 2.4.2.-, 4.1.3.-, 4.3.2.
   L-Glutamine + 5-[(5-phospho-1-deoxyribulos-1-ylamino)methylideneamino]-1-(5-phosphoribosyl)imidazole-4-carboxamide => 5-Amino-1-(5-Phospho-D-ribosyl)imidazole-4-carboxamide + D-erythro-1-(Imidazol-4-yl)glycerol 3-phosphate + L-Glutamate + 2 H+  (cytosol)
   Genes: WP_068445773.1

11. Imidazoleglycerol phosphate dehydratase, EC 4.2.1.19
   D-erythro-1-(Imidazol-4-yl)glycerol 3-phosphate + H+ => H2O + 3-(Imidazol-4-yl)-2-oxopropyl phosphate  (cytosol)
   Genes: WP_068445766.1

12. Methylmalonate semialdehyde dehydrogenase  acylating
   Coenzyme A + Nicotinamide adenine dinucleotide + S Methylmalonate semialdehyde => CO2 + Nicotinamide adenine dinucleotide - reduced + Propanoyl-CoA  (cytosol)
   Genes: WP_068447432.1

13. Phosphoribosyl AMP cyclohydrolase, EC 3.5.4.19
   H+ + H2O + 1-(5-Phosphoribosyl)-AMP => 1-(5-Phosphoribosyl)-5-[(5-phosphoribosylamino)methylideneamino]imidazole-4-carboxamide  (cytosol)
   Genes: WP_068445775.1

14. O succinylhomoserine lyase  methanethiol, EC 4.2.99.9
   O-Succinyl-L-homoserine + Methanethiol => H+ + L-Methionine + Succinate  (cytosol)
   Genes: WP_068447507.1

15. L methionine S oxide reductase  H2O2
   Hydrogen peroxide + L-Methionine => H2O + L Methionine S oxide  (cytosol)
   Genes: WP_068442380.1

16. L methionine S oxide reductase  trdrd, EC 1.8.4.13, 1.8.4.14
   Reduced thioredoxin + L Methionine S oxide => H2O + L-Methionine + Oxidized thioredoxin  (cytosol)
   Genes: WP_068442380.1

17. Tryptophanase  L cysteine, EC 4.4.1.1, 4.4.1.28, 4.4.1.8
   L-Cysteine + H2O => H+ + Hydrogen sulfide + Ammonium + Pyruvate  (cytosol)
   Genes: WP_068446751.1

Genes: WP_068446024.1, WP_068448408.1, WP_068442527.1, WP_068445773.1, WP_068445766.1, WP_068442758.1, WP_068442380.1, WP_068447432.1, WP_068440146.1, WP_068444697.1, WP_068444019.1, WP_068445775.1, WP_068447507.1, WP_068446751.1